Protein lipoylation via exogenous pathway in Enterococcus florum

Class: Protein modification. Proteins placed by automatic annotation (unreviewed entries).

Sub-pathway: protein N(6)-(lipoyl)lysine from lipoate
Step 1 of 2: lipoate--protein ligase (EC 6.3.1.20). Genes: lplA-2 (NRIC_07690, A0A4P5PA79)
  L-lysyl-[lipoyl-carrier protein] + (R)-lipoate + ATP = N(6)-[(R)-lipoyl]-L-lysyl-[lipoyl-carrier protein] + AMP + diphosphate + H(+) [RHEA:49288]
